EMBL GEMs Adhaeribacter aquaticus DSM 16391: Membrane Lipid Metabolism
Organism: Adhaeribacter aquaticus DSM 16391
45 reactions and 20 genes.
The model file names no subsystems; reactions are grouped by the subsystem or pathway that their identifiers have in BiGG, VMH, KEGG or MetaCyc, so a group may be only a fragment of its pathway.

reaction | equation | compartment | EC | gene rule | PMID
Acyl-CoA dehydrogenase (butanoyl-CoA) | Butanoyl-CoA + FAD <=> Crotonoyl-CoA + FADH2 | cytosol | 1.3.99.3 | WP_026462284.1 | -
3-hydroxyacyl-CoA dehydratase (3-hydroxybutanoyl-CoA) | (S)-3-Hydroxybutanoyl-CoA <=> Crotonoyl-CoA + H2O | cytosol | 4.2.1.55 | WP_026463074.1 | -
Acyl-CoA dehydrogenase (hexanoyl-CoA) | FAD + Hexanoyl-CoA (n-C6:0CoA) <=> FADH2 + Trans-Hex-2-enoyl-CoA | cytosol | 1.3.99.3 | WP_026462284.1 | -
3-hydroxyacyl-CoA dehydratase (3-hydroxyhexanoyl-CoA) | (S)-3-Hydroxyhexanoyl-CoA <=> H2O + Trans-Hex-2-enoyl-CoA | cytosol | 4.2.1.74 | WP_026463074.1 | -
Acyl-CoA dehydrogenase (octanoyl-CoA) | FAD + Octanoyl-CoA (n-C8:0CoA) <=> FADH2 + Trans-Oct-2-enoyl-CoA | cytosol | 1.3.99.3 | WP_026462284.1 | -
3-hydroxyacyl-CoA dehydratase (3-hydroxyoctanoyl-CoA) | (S)-3-Hydroxyoctanoyl-CoA <=> H2O + Trans-Oct-2-enoyl-CoA | cytosol | 4.2.1.74 | WP_026463074.1 | -
Acyl-CoA dehydrogenase (decanoyl-CoA) | Decanoyl-CoA (n-C10:0CoA) + FAD <=> Trans-Dec-2-enoyl-CoA + FADH2 | cytosol | 1.3.99.3 | WP_026462284.1 | -
3-hydroxyacyl-CoA dehydratase (3-hydroxydecanoyl-CoA) | (S)-3-Hydroxydecanoyl-CoA <=> Trans-Dec-2-enoyl-CoA + H2O | cytosol | 4.2.1.74 | WP_026463074.1 | -
Acyl-CoA dehydrogenase (dodecanoyl-CoA) | Dodecanoyl-CoA (n-C12:0CoA) + FAD => Trans-Dodec-2-enoyl-CoA + FADH2 | cytosol | 1.3.99.3 | WP_026462284.1 | -
3-hydroxyacyl-CoA dehydratase (3-hydroxydodecanoyl-CoA) | (S)-3-Hydroxydodecanoyl-CoA <=> Trans-Dodec-2-enoyl-CoA + H2O | cytosol | 4.2.1.74 | WP_026463074.1 | -
Acyl-CoA dehydrogenase (tetradecanoyl-CoA) | FAD + Tetradecanoyl-CoA (n-C14:0CoA) <=> FADH2 + Trans-Tetradec-2-enoyl-CoA | cytosol | 1.3.99.3 | WP_026462284.1 | -
3-cis-2-trans-enoyl-CoA isomerase | Tetradecenoyl-CoA (n-C14:1CoA) <=> Trans-Tetradec-2-enoyl-CoA | cytosol | 5.3.3.8 | WP_026463074.1 or WP_084523940.1 | -
3-hydroxyacyl-CoA dehydratase (3-hydroxytetradecanoyl-CoA) | (S)-3-Hydroxytetradecanoyl-CoA <=> H2O + Trans-Tetradec-2-enoyl-CoA | cytosol | 4.2.1.74 | WP_026463074.1 | -
Acyl-CoA dehydrogenase (octadecanoyl-CoA) | FAD + Stearoyl-CoA (n-C18:0CoA) <=> FADH2 + Trans-Octadec-2-enoyl-CoA | cytosol | - | WP_026462284.1 | -
3-cis-2-trans-enoyl-CoA isomerase | Octadecenoyl-CoA (n-C18:1CoA) <=> Trans-Octadec-2-enoyl-CoA | cytosol | 5.3.3.8 | WP_026463074.1 or WP_084523940.1 | -
3-hydroxyacyl-CoA dehydratase (3-hydroxyoctadecanoyl-CoA) | (S)-3-Hydroxyoctadecanoyl-CoA <=> H2O + Trans-Octadec-2-enoyl-CoA | cytosol | 4.2.1.134 | WP_026463074.1 | -
3-cis-2-trans-enoyl-CoA isomerase | Hexadecenoyl-CoA (n-C16:1CoA) <=> Trans-Hexadec-2-enoyl-CoA | cytosol | 5.3.3.8 | WP_026463074.1 or WP_084523940.1 | -
Acyl-CoA dehydrogenase (hexadecanoyl-CoA) | FAD + Palmitoyl-CoA (n-C16:0CoA) <=> FADH2 + Trans-Hexadec-2-enoyl-CoA | cytosol | 1.3.99.3 | WP_026462284.1 | -
3-hydroxyacyl-CoA dehydratase (3-hydroxyhexadecanoyl-CoA) | (S)-3-Hydroxyhexadecanoyl-CoA <=> H2O + Trans-Hexadec-2-enoyl-CoA | cytosol | 4.2.1.74 | WP_026463074.1 | -
Acetyl-CoA C-acetyltransferase | 2 Acetyl-CoA <=> Acetoacetyl-CoA + CoA | cytosol | 2.3.1.9 | WP_026465024.1 | -
3-hydroxyacyl-CoA dehydrogenase (acetoacetyl-CoA) | Acetoacetyl-CoA + H+ + NADH <=> (S)-3-Hydroxybutanoyl-CoA + NAD+ | cytosol | 1.1.1.35 | WP_026464452.1 | -
3-hydroxyacyl-CoA dehydrogenase (acetoacetyl-CoA) | (S)-3-Hydroxybutanoyl-CoA + NAD+ => Acetoacetyl-CoA + H+ + NADH | cytosol | 1.1.1.35 | WP_084523940.1 | -
Acetyl-CoA C-acyltransferase (octanoyl-CoA) (r) | Acetyl-CoA + Octanoyl-CoA (n-C8:0CoA) <=> 3-Oxodecanoyl-CoA + CoA | cytosol | 2.3.1.9 | - | -
3-hydroxyacyl-CoA dehydrogenase (3-oxodecanoyl-CoA) | 3-Oxodecanoyl-CoA + H+ + NADH <=> (S)-3-Hydroxydecanoyl-CoA + NAD+ | cytosol | 1.1.1.35 | WP_026464452.1 | -
3-hydroxyacyl-CoA dehydrogenase (3-oxodecanoyl-CoA) | (S)-3-Hydroxydecanoyl-CoA + NAD+ => 3-Oxodecanoyl-CoA + H+ + NADH | cytosol | 1.1.1.35 | WP_084523940.1 | -
Acetyl-CoA acyltransferase (hexadecanoyl-CoA), (r) | 3-Oxooctadecanoyl-CoA + CoA <=> Acetyl-CoA + Palmitoyl-CoA (n-C16:0CoA) | cytosol | - | - | -
Acetyl-CoA carboxylase | Acetyl-CoA + ATP + Bicarbonate => ADP + H+ + Malonyl-CoA + Phosphate | cytosol | 6.4.1.2 | (WP_026461728.1 and WP_026464010.1) or (WP_026462816.1 and WP_026462817.1 and WP_026464108.1 and WP_071781080.1) | -
Malonyl-CoA-ACP transacylase | Acyl carrier protein + Malonyl-CoA <=> CoA + Malonyl-[acyl-carrier protein] | cytosol | 2.3.1.86 | WP_026463795.1 or (WP_026462992.1 and WP_026463795.1) | -
Beta-ketoacyl-ACP synthase | Acetyl-ACP + H+ + Malonyl-[acyl-carrier protein] => Acyl carrier protein + Acetoacetyl-ACP + CO2 | cytosol | 2.3.1.86 | WP_026462814.1 or WP_026462991.1 or WP_051360126.1 or (WP_026461534.1 and WP_026462991.1) | -
Acetyl-CoA ACP transacylase | Acyl carrier protein + Acetyl-CoA <=> Acetyl-ACP + CoA | cytosol | 2.3.1.86 | WP_026461534.1 or WP_026462814.1 or WP_026462991.1 or WP_051360126.1 | -
Beta-ketoacyl-ACP synthase (2) | Acetyl-CoA + H+ + Malonyl-[acyl-carrier protein] => Acetoacetyl-ACP + CO2 + CoA | cytosol | 2.3.1.180 | WP_026462814.1 or WP_026462991.1 or (WP_026461534.1 and WP_026462991.1) | -
3-hydroxy-myristoyl-ACP synthesis | Dodecanoyl-ACP (n-C12:0ACP) + 2 H+ + Malonyl-[acyl-carrier protein] + NADPH => (R)-3-Hydroxytetradecanoyl-[acyl-carrier protein] + Acyl carrier protein + CO2 + NADP+ | cytosol | - | (WP_026462991.1 and WP_026463227.1) or (WP_026461534.1 and WP_026462991.1 and WP_026463227.1) or (WP_026461534.1 and WP_026462991.1 and WP_026463255.1) or (WP_026461534.1 and WP_026462991.1 and WP_026464220.1) | -
Malonyl-ACP decarboxylase | H+ + Malonyl-[acyl-carrier protein] => Acetyl-ACP + CO2 | cytosol | 4.1.1.87 | WP_026462814.1 or WP_026462991.1 | -
3-hydroxyacyl-CoA dehydrogenase (3-oxohexanoyl-CoA) | 3-Oxohexanoyl-CoA + H+ + NADH <=> (S)-3-Hydroxyhexanoyl-CoA + NAD+ | cytosol | 1.1.1.35 | WP_026464452.1 | -
3-hydroxyacyl-CoA dehydrogenase (3-oxohexanoyl-CoA) | (S)-3-Hydroxyhexanoyl-CoA + NAD+ => 3-Oxohexanoyl-CoA + H+ + NADH | cytosol | 1.1.1.35 | WP_084523940.1 | -
3-hydroxyacyl-CoA dehydrogenase (3-oxooctanoyl-CoA) | 3-Oxooctanoyl-CoA + H+ + NADH <=> (S)-3-Hydroxyoctanoyl-CoA + NAD+ | cytosol | 1.1.1.35 | WP_026464452.1 | -
3-hydroxyacyl-CoA dehydrogenase (3-oxooctanoyl-CoA) | (S)-3-Hydroxyoctanoyl-CoA + NAD+ => 3-Oxooctanoyl-CoA + H+ + NADH | cytosol | 1.1.1.35 | WP_084523940.1 | -
3-hydroxyacyl-CoA dehydrogenase (3-oxododecanoyl-CoA) | 3-Oxododecanoyl-CoA + H+ + NADH <=> (S)-3-Hydroxydodecanoyl-CoA + NAD+ | cytosol | 1.1.1.35 | WP_026464452.1 | -
3-hydroxyacyl-CoA dehydrogenase (3-oxododecanoyl-CoA) | (S)-3-Hydroxydodecanoyl-CoA + NAD+ => 3-Oxododecanoyl-CoA + H+ + NADH | cytosol | 1.1.1.35 | WP_084523940.1 | -
3-hydroxyacyl-CoA dehydrogenase (3-oxotetradecanoyl-CoA) | 3-Oxotetradecanoyl-CoA + H+ + NADH <=> (S)-3-Hydroxytetradecanoyl-CoA + NAD+ | cytosol | 1.1.1.35 | WP_026464452.1 | -
3-hydroxyacyl-CoA dehydrogenase (3-oxotetradecanoyl-CoA) | (S)-3-Hydroxytetradecanoyl-CoA + NAD+ => 3-Oxotetradecanoyl-CoA + H+ + NADH | cytosol | 1.1.1.35 | WP_084523940.1 | -
3-hydroxyacyl-CoA dehydrogenase (3-oxohexadecanoyl-CoA) | 3-Oxohexadecanoyl-CoA + H+ + NADH <=> (S)-3-Hydroxyhexadecanoyl-CoA + NAD+ | cytosol | 1.1.1.35 | WP_026464452.1 | -
3-hydroxyacyl-CoA dehydrogenase (3-oxohexadecanoyl-CoA) | (S)-3-Hydroxyhexadecanoyl-CoA + NAD+ => 3-Oxohexadecanoyl-CoA + H+ + NADH | cytosol | 1.1.1.35 | WP_084523940.1 | -
3-hydroxyacyl-CoA dehydrogenase (3-oxooctadecanoyl-CoA), peroxisomal | 3-Oxooctadecanoyl-CoA + H+ + NADH <=> (S)-3-Hydroxyoctadecanoyl-CoA + NAD+ | cytosol | 1.1.1.35 | WP_026464452.1 | -
3-hydroxyacyl-CoA dehydrogenase (3-oxooctadecanoyl-CoA) | (S)-3-Hydroxyoctadecanoyl-CoA + NAD+ => 3-Oxooctadecanoyl-CoA + H+ + NADH | cytosol | 1.1.1.35 | WP_084523940.1 | -

Genes: WP_026465024.1, WP_026461728.1, WP_026464010.1, WP_026462816.1, WP_026462817.1, WP_026464108.1, WP_071781080.1, WP_026462284.1, WP_026461534.1, WP_026462814.1, WP_026462991.1, WP_051360126.1, WP_026463074.1, WP_084523940.1, WP_026464452.1, WP_026463227.1, WP_026463255.1, WP_026464220.1, WP_026463795.1, WP_026462992.1